# Lipoic acid metabolism - Methylomonas montana
KEGG pathway mmot00785
Organism: Methylomonas montana (Prokaryotes > Bacteria > other Gammaproteobacteria > Methylomonas)
Derived from the reference map by orthology, which does not show that the pathway is active here.
Class: Metabolism > Metabolism of cofactors and vitamins

Pyruvate oxidation, pyruvate => acetyl-CoA (module M00307, complete in this genome):
(1) Pyruvate + Thiamin diphosphate => 2-(alpha-Hydroxyethyl)thiamine diphosphate. Pyruvate + Thiamin diphosphate <=> 2-(alpha-Hydroxyethyl)thiamine diphosphate + CO2 (R00014, EC 1.2.4.1). Catalysed by pyruvate dehydrogenase E1 component: aceE (QZJ86_01200).
(2) 2-(alpha-Hydroxyethyl)thiamine diphosphate + Enzyme N6-(lipoyl)lysine <=> [Dihydrolipoyllysine-residue acetyltransferase] S-acetyldihydrolipoyllysine + Thiamin diphosphate (R03270, EC 1.2.4.1). Catalysed by pyruvate dehydrogenase E1 component: aceE.
(3) [Dihydrolipoyllysine-residue acetyltransferase] S-acetyldihydrolipoyllysine => Acetyl-CoA + Enzyme N6-(dihydrolipoyl)lysine. Acetyl-CoA + Enzyme N6-(dihydrolipoyl)lysine <=> CoA + [Dihydrolipoyllysine-residue acetyltransferase] S-acetyldihydrolipoyllysine (R02569, EC 2.3.1.12). Catalysed by pyruvate dehydrogenase E2 component (dihydrolipoyllysine-residue acetyltransferase): QZJ86_01195.
* Alternative to steps 1-3: Pyruvate => Acetyl-CoA. Pyruvate + CoA + NAD+ <=> Acetyl-CoA + CO2 + NADH + H+ (R00209, EC 1.2.1.104). Catalysed by pyruvate dehydrogenase E1 component: aceE; dihydrolipoyl dehydrogenase: lpdA (QZJ86_01190); pyruvate dehydrogenase E2 component (dihydrolipoyllysine-residue acetyltransferase): QZJ86_01195. Alternatively: 2 Reduced ferredoxin + Acetyl-CoA + CO2 + 2 H+ <=> 2 Oxidized ferredoxin + Pyruvate + CoA (R01196, EC 1.2.7.1). Catalysed by pyruvate-ferredoxin/flavodoxin oxidoreductase: nifJ (QZJ86_14405). Alternatively: Pyruvate + CoA + Oxidized flavodoxin <=> Acetyl-CoA + CO2 + Reduced flavodoxin (R10866, EC 1.2.8.1). Catalysed by pyruvate-ferredoxin/flavodoxin oxidoreductase: nifJ.
(4) Enzyme N6-(dihydrolipoyl)lysine <=> Enzyme N6-(lipoyl)lysine. Enzyme N6-(dihydrolipoyl)lysine + NAD+ <=> Enzyme N6-(lipoyl)lysine + NADH + H+ (R07618, EC 1.8.1.4). Catalysed by dihydrolipoyl dehydrogenase: lpdA.

Lipoic acid biosynthesis, plants and bacteria, octanoyl-ACP => dihydrolipoyl-E2/H (module M00881, complete in this genome):
(1) Octanoyl-[acp] => [Lipoyl-carrier protein E2]-N6-octanoyl-L-lysine. Octanoyl-[acp] + Lipoyl-carrier protein E2 <=> [Lipoyl-carrier protein E2]-N6-octanoyl-L-lysine + Acyl-carrier protein (R12427, EC 2.3.1.181). Catalysed by lipoyl(octanoyl) transferase: lipB (QZJ86_04935).
(2) [Lipoyl-carrier protein E2]-N6-octanoyl-L-lysine => Enzyme N6-(dihydrolipoyl)lysine. [Lipoyl-carrier protein E2]-N6-octanoyl-L-lysine + [Fe-S] cluster scaffold protein carrying a [4Fe-4S]2+ cluster + 2 S-Adenosyl-L-methionine + 2 Reduced [2Fe-2S] ferredoxin + 8 H+ <=> Enzyme N6-(dihydrolipoyl)lysine + [Fe-S] cluster scaffold protein + 2 Hydrogen sulfide + 4 Fe2+ + 2 L-Methionine + 2 5'-Deoxyadenosine + 2 Oxidized [2Fe-2S] ferredoxin (R12423, EC 2.8.1.8). Catalysed by lipoyl synthase: lipA (QZJ86_04930).
(3) From the substrate of step 1: Octanoyl-[acp] => [Glycine cleavage system H]-N6-octanoyl-L-lysine. Octanoyl-[acp] + Glycine cleavage system H <=> [Glycine cleavage system H]-N6-octanoyl-L-lysine + Acyl-carrier protein (R12428, EC 2.3.1.181). Catalysed by lipoyl(octanoyl) transferase: lipB.
(4) [Glycine cleavage system H]-N6-octanoyl-L-lysine => Dihydrolipoylprotein. [Glycine cleavage system H]-N6-octanoyl-L-lysine + [Fe-S] cluster scaffold protein carrying a [4Fe-4S]2+ cluster + 2 S-Adenosyl-L-methionine + 2 Reduced [2Fe-2S] ferredoxin + 8 H+ <=> Dihydrolipoylprotein + [Fe-S] cluster scaffold protein + 2 Hydrogen sulfide + 4 Fe2+ + 2 L-Methionine + 2 5'-Deoxyadenosine + 2 Oxidized [2Fe-2S] ferredoxin (R12424, EC 2.8.1.8). Catalysed by lipoyl synthase: lipA.

Glycine cleavage system (module M00621, complete in this genome):
(1) Glycine + Lipoylprotein <=> [Protein]-S8-aminomethyldihydrolipoyllysine + CO2 (R03425, EC 1.4.4.2). Catalysed by glycine cleavage system P protein (glycine dehydrogenase): gcvP (QZJ86_16510).
(2) [Protein]-S8-aminomethyldihydrolipoyllysine + Tetrahydrofolate <=> Dihydrolipoylprotein + 5,10-Methylenetetrahydrofolate + Ammonia (R04125, EC 2.1.2.10). Catalysed by glycine cleavage system T protein (aminomethyltransferase): gcvT (QZJ86_16515).
(3) Dihydrolipoylprotein <=> Lipoylprotein. Dihydrolipoylprotein + NAD+ <=> Lipoylprotein + NADH + H+ (R03815, EC 1.8.1.4). Catalysed by dihydrolipoyl dehydrogenase: lpdA.
(4) From the substrate of step 2: Glycine + Tetrahydrofolate => Ammonia + 5,10-Methylenetetrahydrofolate. Glycine + Tetrahydrofolate + NAD+ <=> 5,10-Methylenetetrahydrofolate + Ammonia + CO2 + NADH + H+ (R01221, EC 1.4.1.27). Catalysed by glycine cleavage system P protein (glycine dehydrogenase): gcvP; dihydrolipoyl dehydrogenase: lpdA; glycine cleavage system T protein (aminomethyltransferase): gcvT; glycine cleavage system H protein: gcvH (QZJ86_18295).

Further reactions:
* 2-Oxoglutarate + Thiamin diphosphate => 3-Carboxy-1-hydroxypropyl-ThPP. 2-Oxoglutarate + Thiamin diphosphate <=> 3-Carboxy-1-hydroxypropyl-ThPP + CO2 (R00621, EC 1.2.4.2). Catalysed by 2-oxoglutarate dehydrogenase E1 component: QZJ86_11035.
* 3-Carboxy-1-hydroxypropyl-ThPP + Enzyme N6-(lipoyl)lysine <=> [Dihydrolipoyllysine-residue succinyltransferase] S-succinyldihydrolipoyllysine + Thiamin diphosphate (R03316, EC 1.2.4.2). Catalysed by 2-oxoglutarate dehydrogenase E1 component: QZJ86_11035.
* [Dihydrolipoyllysine-residue succinyltransferase] S-glutaryldihydrolipoyllysine => Enzyme N6-(dihydrolipoyl)lysine + Glutaryl-CoA. Glutaryl-CoA + Enzyme N6-(dihydrolipoyl)lysine <=> CoA + [Dihydrolipoyllysine-residue succinyltransferase] S-glutaryldihydrolipoyllysine (R02571, EC 2.3.1.61). Catalysed by 2-oxoglutarate dehydrogenase E2 component (dihydrolipoamide succinyltransferase): odhB (QZJ86_11040).
* [Dihydrolipoyllysine-residue succinyltransferase] S-succinyldihydrolipoyllysine => Succinyl-CoA + Enzyme N6-(dihydrolipoyl)lysine. Succinyl-CoA + Enzyme N6-(dihydrolipoyl)lysine <=> CoA + [Dihydrolipoyllysine-residue succinyltransferase] S-succinyldihydrolipoyllysine (R02570, EC 2.3.1.61). Catalysed by 2-oxoglutarate dehydrogenase E2 component (dihydrolipoamide succinyltransferase): odhB.

Modules complete in this genome:
* Glycine cleavage system (M00621)
* Pyruvate oxidation, pyruvate => acetyl-CoA (M00307)
* Lipoic acid biosynthesis, plants and bacteria, octanoyl-ACP => dihydrolipoyl-E2/H (M00881)
